Pathway: Flagellar assembly - Leptospira interrogans serovar Copenhageni
KEGG pathway lic02040
Organism: Leptospira interrogans serovar Copenhageni (Prokaryotes > Bacteria > Spirochaetota > Leptospira)
The steps and any description are KEGG's general ones. This genome's genes are matched to them by orthology.
Class: Cellular Processes > Cell motility

Genes:
* flgA (LIC_11325): flagellar basal body P-ring formation protein FlgA [K02386]
* flgB (LIC_10299): flagellar basal-body rod protein FlgB [K02387]
* flgC (LIC_10298): flagellar basal-body rod protein FlgC [K02388]
* flgD (LIC_11187): flagellar basal-body rod modification protein FlgD [K02389]
* flgE (LIC_11188): flagellar hook protein FlgE [K02390]
* flhO (LIC_12035): flagellar basal-body rod protein FlgF [K02391]
* flgG (LIC_11324): flagellar basal-body rod protein FlgG [K02392]
* flgH (LIC_11326): flagellar L-ring protein FlgH [K02393]
* flgI (LIC_11327): flagellar P-ring protein FlgI [K02394]
* flgJ (LIC_11328): peptidoglycan hydrolase FlgJ [K02395]
* flgK (LIC_13451): flagellar hook-associated protein 1 [K02396]
* flgL (LIC_13450): flagellar hook-associated protein 3 FlgL [K02397]
* LIC_11071: negative regulator of flagellin synthesis FlgM [K02398]
* flhA (LIC_11376): flagellar biosynthesis protein FlhA [K02400]
* flhB (LIC_11375): flagellar biosynthesis protein FlhB [K02401]
* LIC_11380: RNA polymerase sigma factor FliA [K02405]
* LIC_11532: flagellin protein [K02406]
* fliD (LIC_10723): flagellar hook-associated protein 2 [K02407]
* fliE (LIC_10297): flagellar hook-basal body complex protein FliE [K02408]
* fliF (LIC_11392): flagellar M-ring protein FliF [K02409]
* LIC_11393: flagellar motor switch protein [K02410]
* fliH (LIC_11394): flagellar assembly protein FliH [K02411]
* fliI (LIC_11391): flagellum-specific ATP synthase [K02412; EC 7.4.2.8]
* fliJ (LIC_11390): flagellar protein FliJ [K02413]
* flbC (LIC_11186): flagellar hook-length control protein FliK [K02414]
* fliL (LIC_10624): flagellar protein FliL [K02415]
* fliM (LIC_11836): flagellar motor switch protein FliM [K02416]
* fliN (LIC_11370): flagellar motor switch protein FliN [K02417]
* LIC_11846: flagellar motor switch protein FliN [K02417]
* fliO (LIC_11371): flagellar protein FliO/FliZ [K02418]
* fliP (LIC_11372): flagellar biosynthesis protein FliP [K02419]
* fliQ (LIC_11373): flagellar biosynthesis protein FliQ [K02420]
* fliR (LIC_11374): flagellar biosynthesis protein FliR [K02421]
* fliS (LIC_11657): flagellar secretion chaperone FliS [K02422]
* motA (LIC_10622): chemotaxis protein MotA [K02556]
* LIC_12931: chemotaxis protein MotA [K02556]
* motB (LIC_10623): chemotaxis protein MotB [K02557]
* LIC_13339: chemotaxis protein MotB [K02557]
* rpoD (LIC_11701): RNA polymerase primary sigma factor [K03086]
* rpoN (LIC_11545): RNA polymerase sigma-54 factor [K03092]
